Protoporphyrin-IX biosynthesis in Asparagus officinalis

Class: Porphyrin-containing compound metabolism. Proteins placed by automatic annotation (unreviewed entries).

Sub-pathway: 5-aminolevulinate from L-glutamyl-tRNA(Glu)
Step 1 of 2: glutamyl-tRNA reductase (EC 1.2.1.70). Genes: A4U43_C04F10310 (A0A5P1EZS7)
  (S)-4-amino-5-oxopentanoate + tRNA(Glu) + NADP(+) = L-glutamyl-tRNA(Glu) + NADPH + H(+) [RHEA:12344]
Step 2 of 2: glutamate-1-semialdehyde 2,1-aminomutase (EC 5.4.3.8). Genes: A4U43_C04F15090 (A0A5P1F2T4)
  (S)-4-amino-5-oxopentanoate = 5-aminolevulinate [RHEA:14265]

Sub-pathway: coproporphyrinogen-III from 5-aminolevulinate
Step 1 of 4: porphobilinogen synthase (EC 4.2.1.24). Genes: A4U43_C05F22530 (A0A5P1EW61), A4U43_C03F3040 (A0A5P1F6X0), A4U43_C01F5800 (A0A5P1FNT8)
  2 5-aminolevulinate = porphobilinogen + 2 H2O + H(+) [RHEA:24064]
Step 3 of 4: uroporphyrinogen-III synthase (EC 4.2.1.75). Genes: A4U43_C07F26450 (A0A5P1EF59)
  hydroxymethylbilane = uroporphyrinogen III + H2O [RHEA:18965]
Step 4 of 4: uroporphyrinogen decarboxylase (EC 4.1.1.37). Genes: A4U43_C06F10160 (A0A5P1EKV7)
  uroporphyrinogen III + 4 H(+) = coproporphyrinogen III + 4 CO2 [RHEA:19865]

Sub-pathway: protoporphyrin-IX from protoporphyrinogen-IX
Step 1 of 1: protoporphyrinogen oxidase (EC 1.3.3.4). Genes: A4U43_UnF8470 (A0A1R3L5Z1), A4U43_UnF1010 (A0A1R3L7M7), A4U43_C02F22660 (A0A5P1FQ70)
  protoporphyrinogen IX + 3 O2 = protoporphyrin IX + 3 H2O2 [RHEA:25576]

Not placed at a step:
Other members. Genes: A4U43_C06F1030 (A0A5P1EJ73), A4U43_C05F15900 (A0A5P1ERX7)
